Organism: Medicago truncatula
Source: MapMan bin assignment (PLAZA 5.0)

Genes assigned to this bin (31):
Medtr8g078310, Medtr7g059290, Medtr1g047370, Medtr8g078350, Medtr2g023990, Medtr5g038510, Medtr1g069950, Medtr5g019090, Medtr5g019170, Medtr3g075320, Medtr5g019160, Medtr1g111590, Medtr7g009390, Medtr4g104320, Medtr4g132460, Medtr8g468980, Medtr5g038490, Medtr4g107870, Medtr6g021950, Medtr3g070740, Medtr3g030900, Medtr3g086310, Medtr5g035840, Medtr5g019060, Medtr4g064420,
Medtr7g102940, Medtr1g062930, Medtr6g011420, Medtr8g078390, Medtr8g078280, Medtr3g086320

MapMan bin: Cell wall organisation > pectin > modification and degradation > pectate lyase
Identifier: 21.3.5.2
Parent bin: Cell wall organisation > pectin > modification and degradation
